# LPERR02G24050 targets (part 2 of 3)

Organism: Leersia perrieri
Source: PlantRegMap
Method: promoter scan with the factor's binding motif, no further support

Genes with the motif in their promoter, continued:
LPERR06G16840, EPlLPEG00000001152, LPERR05G18810, LPERR05G23630, LPERR01G16400, LPERR05G03020, LPERR01G40140, LPERR07G10490, LPERR04G01450, LPERR06G08820, LPERR10G02930, LPERR07G16940, LPERR01G15340, LPERR05G15150, LPERR01G16740, LPERR11G16000, LPERR10G11980, LPERR07G18420, LPERR04G00460, LPERR05G14770, LPERR03G26290, LPERR09G09940, LPERR11G04590, LPERR09G06380, LPERR10G00980,
EPlLPEG00000000329, LPERR12G14520, LPERR05G08320, LPERR11G15220, LPERR07G01050, LPERR01G16090, LPERR06G09870, LPERR10G13030, LPERR07G11150, LPERR08G10610, LPERR08G08390, LPERR06G11420, LPERR02G02000, EPlLPEG00000001394, LPERR05G01060, LPERR03G30930, LPERR09G05040, LPERR04G11550, LPERR07G07630, LPERR07G20370, LPERR01G29880, LPERR09G05070, LPERR08G06210, LPERR02G07910, LPERR10G07370,
LPERR11G04930, LPERR01G01400, LPERR12G03780, LPERR10G11520, LPERR08G06060, LPERR06G17130, LPERR05G02710, LPERR12G08920, LPERR10G11570, LPERR03G25060, LPERR08G03400, LPERR01G21080, LPERR09G06520, LPERR12G06820, LPERR07G04330, LPERR09G15630, LPERR12G08060, LPERR02G18740, EPlLPEG00000001187, LPERR03G32580, LPERR08G12620, LPERR06G00100, LPERR08G03180, LPERR04G01850, LPERR06G01070,
LPERR09G16400, LPERR08G17680, LPERR04G11250, LPERR12G07400, LPERR02G03510, LPERR08G11860, LPERR01G39170, LPERR07G08360, LPERR05G01620, LPERR11G20020, LPERR05G00180, LPERR03G22080, LPERR07G12010, LPERR08G12930, LPERR06G02570, LPERR10G10440, EPlLPEG00000000079, LPERR08G19920, LPERR10G05980, LPERR03G30810, LPERR01G29150, LPERR11G03430, LPERR06G23300, LPERR05G05880, LPERR01G27110,
LPERR02G21610, LPERR09G00340, EPlLPEG00000001001, LPERR01G28600, LPERR06G18390, LPERR02G03150, LPERR02G04690, LPERR09G02910, LPERR11G04790, LPERR11G20440, LPERR03G09440, LPERR02G20820, LPERR07G13880, LPERR08G07000, LPERR04G10030, LPERR11G06850, LPERR01G09410, LPERR03G01830, LPERR05G15580, LPERR03G05180, LPERR08G13480, LPERR08G04650, LPERR04G16410, LPERR01G33360, LPERR12G12810,
LPERR04G24420, LPERR10G15310, LPERR03G34430, EPlLPEG00000000328, LPERR06G13890, LPERR02G28850, EPlLPEG00000001910, EPlLPEG00000001516, LPERR05G10240, LPERR05G06350, LPERR01G39150, LPERR03G05930, LPERR12G03270, LPERR12G10920, LPERR03G15490, LPERR02G28780, LPERR05G01490, LPERR11G04470, LPERR12G13140, LPERR04G03450, LPERR07G02480, LPERR08G03680, LPERR01G02500, EPlLPEG00000000063, LPERR05G22030,
LPERR03G24450, LPERR03G03680, LPERR08G03340, LPERR10G12170, LPERR10G04520, LPERR02G06190, LPERR05G15120, LPERR03G04540, LPERR08G00740, LPERR05G23160, LPERR03G28120, LPERR03G25390, LPERR09G14090, LPERR05G15040, LPERR11G00340, LPERR03G11850, LPERR02G02840, LPERR12G12930, EPlLPEG00000000053, EPlLPEG00000000757, LPERR04G03990, LPERR02G01840, EPlLPEG00000001889, LPERR06G21740, LPERR02G13330,
LPERR04G18340, EPlLPEG00000001897, LPERR11G03180, LPERR05G12030, LPERR02G19600, LPERR01G30090, LPERR02G11220, LPERR03G28380, LPERR02G30710, LPERR02G22240, LPERR02G16900, LPERR05G00920, LPERR03G30890, LPERR08G01670, LPERR02G28650, LPERR05G03040, LPERR04G09230, LPERR02G30910, LPERR09G16440, LPERR03G03490, LPERR07G19420, LPERR01G35500, LPERR01G40210, LPERR11G15600, LPERR03G34830,
LPERR05G00480, LPERR02G17520, LPERR01G13780, LPERR01G07610, LPERR07G24050, LPERR12G16390, LPERR03G00770, LPERR09G14070, LPERR08G10130, LPERR07G20650, LPERR08G11880, LPERR10G12330, LPERR11G06030, LPERR04G08910, LPERR06G21180, LPERR03G03380, LPERR02G21320, LPERR04G09460, LPERR10G03990, LPERR06G11030, LPERR03G34170, LPERR01G20410, LPERR02G28030, LPERR07G00220, LPERR08G16660,
LPERR03G21420, LPERR11G19500, EPlLPEG00000001755, LPERR10G06000, LPERR07G03870, LPERR07G04920, EPlLPEG00000001289, LPERR02G13010, LPERR09G05550, LPERR06G19470, LPERR05G17580, LPERR11G20130, LPERR09G04920, LPERR02G08700, LPERR07G14890, EPlLPEG00000001263, LPERR08G06090, LPERR08G04140, LPERR01G10870, LPERR03G20680, LPERR02G16820, LPERR06G09370, LPERR06G21330, LPERR03G20110, LPERR06G14140,
LPERR04G13660, LPERR02G02190, LPERR01G13580, LPERR04G07170, LPERR02G21420, LPERR01G03570, LPERR04G17950, LPERR03G35120, LPERR08G13050, LPERR04G04090, LPERR09G06430, LPERR08G02490, LPERR02G07260, LPERR12G13300, LPERR04G22180, EPlLPEG00000000651, LPERR08G08780, LPERR03G16140, LPERR06G06910, LPERR01G25880, LPERR12G15050, LPERR10G09440, LPERR08G19890, LPERR11G06910, LPERR07G23070,
LPERR08G12660, LPERR11G00040, LPERR01G33140, LPERR07G04310, LPERR03G05000, LPERR02G30980, LPERR04G18770, LPERR07G12660, LPERR04G15690, LPERR04G05500, LPERR08G09610, LPERR06G00360, LPERR08G08710, LPERR01G27600, LPERR09G05340, LPERR02G19100, LPERR11G09560, LPERR09G15030, LPERR06G08950, LPERR07G04720, LPERR06G01970, LPERR12G01950, LPERR01G08100, EPlLPEG00000001779, EPlLPEG00000001045,
LPERR07G13390, EPlLPEG00000000742, LPERR04G08950, LPERR08G05740, LPERR06G19290, EPlLPEG00000001008, LPERR08G08370, LPERR04G19780, LPERR11G12040, LPERR10G11100, LPERR02G27550, LPERR05G10220, LPERR01G22740, LPERR01G14020, EPlLPEG00000000066, LPERR07G20460, LPERR07G17990, LPERR08G10280, LPERR02G20050, LPERR01G24210, LPERR09G02270, LPERR09G02070, LPERR12G01340, EPlLPEG00000001416, LPERR04G16100,
LPERR10G08390, LPERR07G18590, LPERR03G03610, LPERR08G00840, LPERR05G12500, LPERR02G08260, LPERR03G07800, LPERR07G19710, LPERR02G03940, LPERR12G14010, LPERR10G01680, LPERR02G29910, EPlLPEG00000001931, LPERR06G02870, LPERR04G22150, LPERR11G07920, LPERR04G01670, LPERR12G09330, LPERR11G10170, EPlLPEG00000000658, LPERR11G08440, LPERR08G02020, EPlLPEG00000000640, LPERR12G16340, LPERR03G13310,
LPERR07G17640, LPERR09G02830, LPERR10G04640, LPERR07G14680, LPERR10G15290, LPERR04G06870, LPERR06G08460, LPERR01G05030, LPERR05G03470, LPERR09G15130, LPERR09G07770, LPERR04G13310, LPERR06G19420, LPERR01G07630, LPERR10G10450, LPERR05G18130, LPERR05G19570, EPlLPEG00000001790, LPERR02G00600, LPERR11G17520, LPERR03G00670, LPERR01G23920, LPERR02G19000, EPlLPEG00000001739, LPERR09G12370,
EPlLPEG00000000283, LPERR02G04790, LPERR07G00830, LPERR07G22060, LPERR11G11010, LPERR04G19790, LPERR03G09520, LPERR02G06080, LPERR06G09780, LPERR08G10820, LPERR04G03540, LPERR08G18260, LPERR03G32180, EPlLPEG00000000687, LPERR04G08700, LPERR04G08000, LPERR07G21680, LPERR09G13940, LPERR06G10330, LPERR02G13360, EPlLPEG00000000979, LPERR01G13140, LPERR05G02280, LPERR07G18600, EPlLPEG00000000077,
LPERR07G02280, LPERR12G00530, LPERR05G08190, LPERR07G13670, LPERR10G00820, LPERR04G18990, LPERR01G02530, LPERR07G03350, LPERR07G04130, LPERR07G03080, LPERR12G10640, LPERR02G07740, LPERR11G06080, LPERR06G00580, LPERR07G06260, LPERR04G06160, LPERR01G37080, LPERR08G06920, LPERR07G11990, LPERR10G03690, LPERR07G09780, LPERR08G17640, LPERR10G01400, LPERR04G24520, LPERR10G07710,
LPERR04G20980, LPERR12G14870, LPERR06G20800, LPERR06G04090, LPERR04G25560, LPERR09G14600, EPlLPEG00000000171, EPlLPEG00000000061, LPERR07G01340, EPlLPEG00000000676, LPERR11G00880, LPERR03G31040, LPERR03G35510, LPERR03G00880, LPERR01G03880, LPERR12G15090, EPlLPEG00000001799, LPERR01G14910, LPERR11G15060, LPERR07G19260, LPERR05G12450, LPERR01G05500, LPERR03G13730, LPERR07G12600, LPERR08G05680,
EPlLPEG00000001193, LPERR11G00050, LPERR01G05960, LPERR03G32820, LPERR03G32620, LPERR06G07570, LPERR02G03250, LPERR06G16810, LPERR01G11120, LPERR04G04480, LPERR01G28720, LPERR03G13740, LPERR06G23230, EPlLPEG00000001199, LPERR06G01600, LPERR03G04440, LPERR05G06510, PFP-ALPHA, LPERR10G04480, LPERR02G16780, LPERR01G39100, EPlLPEG00000001506, LPERR06G16270, LPERR03G11250, LPERR01G14880,
LPERR07G09810, EPlLPEG00000000042, LPERR12G07930, LPERR04G01790, LPERR12G16220, LPERR10G05760, LPERR06G05900, EPlLPEG00000000274, LPERR05G18250, LPERR10G00990, EPlLPEG00000000185, LPERR04G17230, LPERR01G39370, LPERR02G24820, LPERR04G19710, LPERR01G38850, LPERR03G04980, LPERR05G18270, LPERR04G25200, LPERR03G10330, LPERR12G02910, LPERR03G32100, LPERR05G09960, LPERR04G21070, LPERR03G21450,
LPERR01G24540, LPERR07G09770, LPERR09G04940, LPERR01G29890, LPERR02G12510, LPERR06G21890, LPERR06G02720, LPERR08G16320, LPERR08G03780, LPERR01G14610, LPERR08G18710, LPERR01G39680, LPERR01G04990, LPERR01G34070, LPERR03G33960, LPERR10G10550, LPERR05G06740, LPERR11G09530, LPERR04G05300, LPERR02G00240, LPERR03G01010, EPlLPEG00000001923, LPERR06G22620, LPERR11G17910, LPERR01G11970,
LPERR11G05270, LPERR12G06570, LPERR07G17510, LPERR09G13980, LPERR07G07870, LPERR02G12190, LPERR03G24530, LPERR08G16940, LPERR01G27200, LPERR05G10870, EPlLPEG00000001851, LPERR01G12270, LPERR05G20580, LPERR05G03540, LPERR01G16060, LPERR02G17220, LPERR02G00220, LPERR01G32710, LPERR09G00080, LPERR07G19410, LPERR10G04560, LPERR01G14390, LPERR02G01010, LPERR01G10530, LPERR02G17800,
LPERR07G10870, LPERR03G01870, LPERR11G03360, LPERR07G13380, LPERR03G08100, LPERR05G09550, LPERR09G11070, LPERR01G13970, LPERR11G18640, LPERR06G01400, LPERR02G31170, LPERR09G05690, LPERR05G18200, LPERR07G01480, LPERR02G24250, LPERR03G24750, LPERR03G16750, LPERR04G24940, LPERR01G31740, LPERR03G27410, LPERR01G17430, LPERR05G21710, LPERR09G09120, LPERR05G11940, LPERR06G03170,
LPERR10G04260, LPERR11G20350, LPERR07G10050, LPERR11G03510, LPERR04G08590, LPERR12G04490, LPERR05G23510, LPERR05G03720, LPERR01G11170, LPERR09G07110, LPERR09G10980, LPERR05G02530, LPERR06G19990, LPERR09G07750, LPERR05G07130, LPERR07G03790, LPERR05G04140, LPERR07G04500, EPlLPEG00000001855, LPERR03G20040, LPERR01G09100, LPERR12G16260, LPERR12G04760, LPERR12G10280, LPERR04G10350,
LPERR07G00820, LPERR04G18690, LPERR12G06230, LPERR07G01130, LPERR09G16060, LPERR02G02040, LPERR04G13350, LPERR02G21360, LPERR12G15290, LPERR11G20470, LPERR03G35650, LPERR01G14810, LPERR10G00720, LPERR07G21900, LPERR03G26200, LPERR09G10290, LPERR04G00380, LPERR01G00410, LPERR06G23440, LPERR05G09420, LPERR05G19260, LPERR03G26880, LPERR05G16740, LPERR02G31540, LPERR12G17030,
LPERR06G22180, EPlLPEG00000001208, LPERR01G29780, LPERR01G07830, LPERR10G13180, LPERR10G03600, LPERR01G35920, LPERR01G24310, LPERR12G02520, LPERR01G26970, LPERR12G08980, LPERR11G01040, LPERR12G15400, LPERR03G25000, LPERR07G08970, LPERR05G11510, LPERR10G02210, LPERR02G09530, LPERR02G29890, LPERR06G23280, LPERR10G09130, LPERR10G10900, LPERR07G06960, LPERR09G13540, LPERR11G00130,
LPERR08G05100, LPERR07G00140, LPERR06G21970, LPERR02G06430, LPERR04G25780, LPERR03G05540, LPERR02G25890, LPERR03G10380, LPERR05G10420, LPERR03G33970, LPERR06G00680, LPERR09G10240, LPERR10G08570, LPERR06G10830, LPERR02G27930, LPERR12G15360, LPERR09G11500, LPERR07G07450, LPERR10G12320, LPERR12G16180, LPERR05G03570, LPERR03G16560, LPERR03G17360, LPERR11G06750, LPERR08G18110,
LPERR07G21640, LPERR08G17250, LPERR07G22140, LPERR09G06800, LPERR02G19340, LPERR01G28120, EPlLPEG00000001096, LPERR10G03970, LPERR02G05820, LPERR02G14020, LPERR08G00790, LPERR10G02100, LPERR07G24110, LPERR12G00260, LPERR06G19790, LPERR09G15140, LPERR07G10080, LPERR06G09170, LPERR03G24390, LPERR03G11540, LPERR05G12070, LPERR05G23540, LPERR01G40180, LPERR01G08810, LPERR08G18800,
LPERR01G04400, LPERR12G11410, LPERR05G05830, LPERR02G31670, LPERR04G06960, LPERR04G15880, LPERR11G08380, LPERR02G11960, LPERR05G03810, EPlLPEG00000000092, LPERR02G21090, LPERR03G11900, LPERR09G15890, LPERR02G08090, LPERR09G03520, LPERR05G14610, LPERR10G14860, LPERR01G12570, LPERR05G00370, LPERR10G15650, LPERR07G16020, LPERR04G00710, LPERR11G06630, LPERR07G06550, LPERR02G23200,
LPERR05G11380, LPERR07G13430, LPERR08G16050, LPERR01G34440, LPERR06G13370, LPERR01G01380, LPERR01G30260, LPERR01G20260, EPlLPEG00000001355, LPERR01G21260, LPERR02G05750, LPERR06G12160, EPlLPEG00000001977, LPERR01G01660, LPERR06G02780, LPERR03G00420, LPERR05G16310, LPERR03G22790, LPERR06G17760, LPERR03G12580, LPERR04G19110, EPlLPEG00000001722, LPERR03G26320, LPERR03G18940, LPERR11G01210,
LPERR03G14610, LPERR03G02710, LPERR11G20000, LPERR01G17340, LPERR11G06020, EPlLPEG00000001156, LPERR08G01210, LPERR04G03140, LPERR07G21490, LPERR12G16000, LPERR01G16260, LPERR02G29700, LPERR02G30820, LPERR05G21950, LPERR02G10600, LPERR11G16630, LPERR07G04930, LPERR10G03380, LPERR02G03800, LPERR10G01800, LPERR11G20200, LPERR11G16370, LPERR12G14910, LPERR01G09850, LPERR11G02460,
LPERR03G00540, LPERR11G11070, LPERR07G01000, LPERR04G26320, LPERR02G13060, LPERR02G17850, LPERR12G15990, EPlLPEG00000001374, LPERR07G19270, LPERR04G09730, LPERR08G00090, LPERR02G16170, LPERR05G01130, LPERR04G19630, LPERR07G08730, LPERR12G16420, LPERR02G27440, LPERR11G02800, LPERR03G30420, LPERR02G09960, LPERR06G16350, LPERR03G28650, LPERR03G18760, LPERR04G05720, LPERR06G22490,
LPERR01G32040, LPERR04G03130, LPERR10G01020, LPERR02G28600, LPERR01G39840, LPERR03G32590, LPERR08G19900, LPERR07G14870, LPERR12G12640, LPERR12G06640, LPERR12G04040, LPERR04G07530, LPERR12G16880, LPERR08G03670, LPERR07G15030, LPERR10G05860, LPERR01G09780, LPERR08G10340, LPERR08G04170, LPERR10G14430, LPERR10G11120, LPERR03G01690, LPERR05G19930, LPERR05G04090, LPERR02G06840,
LPERR01G36830, LPERR07G14300, LPERR01G40150, LPERR10G09080, LPERR03G15920, LPERR09G04690, LPERR02G07630, LPERR12G13990, LPERR06G08970, LPERR02G05880, LPERR02G00580, LPERR08G14450, LPERR11G18210, LPERR05G08290, LPERR02G23540, LPERR11G07230, LPERR07G11870, LPERR06G01120, LPERR12G11700, LPERR03G17670, LPERR08G12600, LPERR11G17920, LPERR06G01450, LPERR10G14560, LPERR01G21410,
LPERR05G09970, LPERR05G03660, LPERR02G10240, LPERR03G09970, LPERR03G28300, LPERR09G05580, LPERR06G00910, LPERR01G39220, LPERR08G13490, LPERR12G12670, LPERR11G05320, EPlLPEG00000000184, LPERR10G06590, LPERR06G00350, LPERR06G23540, LPERR01G40220, LPERR01G20210, LPERR05G22580, LPERR03G27100, LPERR07G18610, LPERR07G05340, LPERR08G01640, EPlLPEG00000000023, LPERR10G11990, LPERR06G21800,
LPERR04G02520, LPERR08G11300, LPERR04G06840, LPERR07G22990, LPERR01G05790, LPERR06G10150, LPERR04G05530, EPlLPEG00000001674, LPERR04G16000, LPERR05G20400, LPERR02G25200, LPERR01G28100, LPERR12G06140, LPERR08G10980, LPERR01G12640, LPERR06G17890, LPERR01G05220, LPERR02G29260, LPERR03G16760, EPlLPEG00000001774, LPERR06G03670, LPERR07G18350, LPERR01G10740, LPERR05G19310, LPERR12G12730,
LPERR06G08740, LPERR08G20590, EPlLPEG00000001933, LPERR06G05720, LPERR06G13990, LPERR10G00860, LPERR01G29870, EPlLPEG00000001738, LPERR04G03400, LPERR07G13660, LPERR09G07490, LPERR01G06060, LPERR08G15040, LPERR04G10740, LPERR08G06100, LPERR08G17860, LPERR05G19250, LPERR11G07260, LPERR02G10360, LPERR05G04780, LPERR02G16040, LPERR05G10020, LPERR12G03330, LPERR12G07460, LPERR07G22950,
LPERR01G00090, LPERR01G27030, LPERR08G14140, EPlLPEG00000001504, LPERR01G25900, LPERR03G24020, LPERR09G06290, LPERR03G21240, LPERR04G20130, LPERR06G23710, EPlLPEG00000001830, LPERR02G24080, LPERR01G11330, LPERR10G08790, LPERR05G07070, LPERR03G05360, LPERR04G06800, LPERR10G13820, LPERR08G00850, LPERR11G13250, LPERR02G27300, LPERR02G02180, LPERR02G22130, LPERR06G19560, EPlLPEG00000001145,
LPERR03G35280, LPERR04G06080, LPERR01G21840, LPERR06G00450, LPERR12G11180, LPERR10G05020, LPERR02G21380, LPERR03G24130, LPERR02G04100, LPERR03G31010, LPERR06G05050, LPERR01G07790, LPERR04G19860, LPERR08G05380, EPlLPEG00000001872, LPERR07G18460, LPERR12G02590, LPERR02G22330, LPERR10G00140, LPERR05G11120, LPERR08G03570, LPERR04G12010, LPERR04G16450, LPERR01G09950, LPERR11G00770,
LPERR06G19740, LPERR03G30910, LPERR06G05480, LPERR01G30040, LPERR04G19850, LPERR01G35330, LPERR09G07300, LPERR01G01190, LPERR06G11100, LPERR01G26220, LPERR01G28460, LPERR09G01770, LPERR06G02100, LPERR06G02120, LPERR03G05960, LPERR03G14770, LPERR01G11370, LPERR02G19400, LPERR01G13720, LPERR06G01620, LPERR01G34770, LPERR03G03740, LPERR02G13570, LPERR06G03180, EPlLPEG00000001839,
LPERR02G19130, LPERR11G01850, LPERR09G15740, LPERR06G20520, EPlLPEG00000000694, LPERR05G17000, LPERR06G17310, LPERR05G23100, LPERR10G04280, EPlLPEG00000000124, EPlLPEG00000001934, LPERR07G04390, LPERR07G00020, LPERR07G05050, LPERR01G10110, LPERR08G15140, EPlLPEG00000000143, LPERR10G14710, LPERR08G16790, EPlLPEG00000001000, LPERR07G12550, LPERR03G04590, LPERR01G13530, LPERR12G09040, LPERR07G16820,
LPERR06G18640, LPERR06G20730, LPERR04G18070, LPERR11G12550, LPERR06G18710, LPERR03G00630, LPERR03G09700, EPlLPEG00000000090, LPERR03G19670, LPERR01G36770, LPERR12G03950, LPERR02G29730, LPERR03G31970, LPERR02G11570, LPERR04G06930, LPERR04G16820, LPERR03G27610, EPlLPEG00000001654, LPERR01G35520, LPERR03G12610, LPERR08G13190, LPERR06G18220, LPERR06G21770, LPERR12G14350, LPERR01G26640,
LPERR01G15010, LPERR06G07180, LPERR10G02420, LPERR02G31930, LPERR01G32940, LPERR03G27820, LPERR01G08550, LPERR11G15050, LPERR10G01270, LPERR11G19340, LPERR01G31060, LPERR03G20960, LPERR08G16160, LPERR08G05830, LPERR10G07470, LPERR07G20430, LPERR08G03440, LPERR07G15110, EPlLPEG00000001477, LPERR05G12000, LPERR02G15200, LPERR01G14640, EPlLPEG00000000075, EPlLPEG00000001608, LPERR06G18990,
LPERR05G08840, LPERR08G15280, LPERR06G04880, EPlLPEG00000001549, LPERR05G13670, LPERR11G01230, LPERR01G11600, LPERR11G16060, LPERR02G06680, LPERR08G04660, LPERR01G17690, LPERR07G22690, LPERR04G10270, LPERR02G01380, LPERR01G34680, LPERR03G34260, LPERR04G01980, LPERR03G02350, LPERR03G13130, LPERR11G17670, LPERR12G05580, LPERR01G20780, LPERR08G07560, LPERR08G12170, LPERR11G03300,
LPERR01G16490, LPERR09G10260, LPERR08G04940, LPERR09G08730, LPERR10G13810, LPERR05G21070, LPERR02G10420, LPERR03G19830, LPERR05G14700, LPERR06G14720, LPERR02G15790, LPERR08G02690, LPERR03G15810, LPERR09G02730, LPERR03G23910, EPlLPEG00000001410, LPERR12G14670, LPERR03G17120, LPERR12G00240, LPERR01G13150, LPERR12G13860, LPERR11G11360, LPERR06G17470, LPERR03G25210, LPERR07G09710,
LPERR10G05630, LPERR07G21880, EPlLPEG00000000272, LPERR09G06470, LPERR09G15220, LPERR12G05890, LPERR01G37230, LPERR01G16970, LPERR09G07730, LPERR02G30540, LPERR07G20540, LPERR07G20230, LPERR07G11310, LPERR03G28910, LPERR02G25680, LPERR01G18060, LPERR03G15740, LPERR04G09750, LPERR03G28560, LPERR03G33770, LPERR06G19090, LPERR06G12760, LPERR12G11810, LPERR07G24020, LPERR08G11150,
LPERR05G02650, LPERR08G00660, LPERR06G04620, LPERR03G27230, LPERR01G38510, LPERR03G34210, LPERR01G01990, LPERR06G00570, LPERR06G01500, LPERR09G00400, LPERR07G03490, LPERR06G09330, LPERR10G10210, EPlLPEG00000001568, LPERR02G11050, LPERR08G11620, LPERR02G18550, LPERR11G12410, LPERR11G00980, LPERR06G05760, LPERR07G14310, LPERR06G05540, LPERR07G17440, LPERR02G16640, LPERR06G17680,
LPERR12G00430, LPERR01G34660, LPERR07G13250, LPERR04G22760, LPERR01G05040, LPERR08G19200, LPERR03G06830, LPERR05G23580, LPERR06G13560, LPERR05G01760, LPERR07G00130, LPERR04G17390, LPERR09G15230, LPERR02G18270, EPlLPEG00000000288, LPERR05G11500, LPERR01G19180, LPERR06G12500, LPERR12G12430, LPERR04G07750, EPlLPEG00000001253, LPERR06G06980, LPERR11G19910, LPERR03G05390, LPERR12G14180,
LPERR12G12690, LPERR01G13250, LPERR09G15460, LPERR09G04200, LPERR02G25020, LPERR07G20940, LPERR08G08880, EPlLPEG00000000087, LPERR11G20320, LPERR12G02710, LPERR02G17420, LPERR07G21960, LPERR06G06250, EPlLPEG00000001587, LPERR04G23200, LPERR03G21580, LPERR09G04010, LPERR05G23570, LPERR05G13640, LPERR01G08560, LPERR04G23330, EPlLPEG00000001856, EPlLPEG00000000064, EPlLPEG00000001858, LPERR10G07020,
LPERR08G04960, LPERR02G10250, LPERR05G00880, LPERR01G08120, LPERR12G00960, LPERR11G12990, LPERR06G14510, EPlLPEG00000001174, LPERR12G11330, LPERR04G03250, EPlLPEG00000001073, LPERR07G07210, LPERR03G22060, LPERR08G03270, LPERR06G18100, LPERR02G22750, LPERR01G16860, LPERR03G35100, LPERR09G12820, LPERR03G32710, LPERR10G14700, LPERR03G26850, LPERR05G17860, LPERR02G04160, LPERR05G22960,
LPERR04G00190, LPERR08G06300, LPERR01G18490, LPERR03G10780, EPlLPEG00000001425, LPERR09G14520, LPERR02G29200, LPERR01G15160, LPERR05G11600, LPERR11G00650, LPERR01G00530, LPERR02G03970, LPERR05G12650, LPERR11G09790, LPERR01G18380, LPERR01G28920, LPERR02G02530, LPERR02G20260, LPERR05G08110, LPERR05G04160, LPERR11G10030, LPERR11G18020, LPERR07G07820, LPERR11G09210, LPERR05G12730,
LPERR08G03310, LPERR06G00370, LPERR02G09620, LPERR12G12010, LPERR03G09650, LPERR03G31320, LPERR01G18250, LPERR03G17770, LPERR10G03920, LPERR02G10500, LPERR02G17770, LPERR01G07190, LPERR12G00010, LPERR12G07690, LPERR12G13640, LPERR02G27260, LPERR11G07090, LPERR12G05540, LPERR08G02420, LPERR07G19970, LPERR05G07780, LPERR07G06910, LPERR03G13400, LPERR05G08710, LPERR09G08590,
LPERR04G12940, LPERR03G29160, LPERR01G02160, LPERR06G03340, LPERR03G16890, LPERR10G03190, LPERR02G12280, LPERR08G00450, LPERR01G34280, EPlLPEG00000000678, LPERR01G00540, EPlLPEG00000000033, LPERR03G03340, LPERR12G15700, LPERR05G14120, LPERR02G09230, LPERR01G15090, LPERR01G06650, LPERR11G02680, LPERR07G09460, EPlLPEG00000000780, LPERR09G00120, LPERR01G16950, LPERR08G19700, LPERR04G10940,
LPERR04G08160, LPERR01G33330, LPERR07G07830, LPERR07G06200, LPERR06G17580, EPlLPEG00000001054, LPERR06G15600, LPERR08G16510, LPERR06G00850, LPERR06G09130, LPERR10G15460, LPERR11G03610, LPERR10G04800, LPERR06G08040, LPERR03G08740, LPERR08G17940, LPERR11G15380, LPERR05G01340, LPERR12G14660, LPERR06G00700, LPERR01G19050, LPERR03G32250, LPERR07G19210, LPERR02G11920, LPERR05G16220,
LPERR07G04340, LPERR09G01280, LPERR12G12570, LPERR08G14910, LPERR03G16570, LPERR01G16350, LPERR12G00850, EPlLPEG00000001004, LPERR05G23110, LPERR04G09440, LPERR04G09900, LPERR01G17270, LPERR02G28500, LPERR05G10810, LPERR11G10010, LPERR06G22270, EPlLPEG00000000763, LPERR04G20050, LPERR01G20020, LPERR08G10420, LPERR10G14440, EPlLPEG00000000060, LPERR02G29820, LPERR03G24960, LPERR08G14840,
LPERR08G00460, LPERR02G06240, EPlLPEG00000000672, EPlLPEG00000000120, LPERR01G01810, LPERR12G13280, LPERR05G19180, LPERR03G04410, LPERR07G01230, LPERR08G09790, LPERR01G30060, LPERR04G09720, LPERR08G04540, LPERR06G15130, LPERR01G26650, LPERR06G03560, LPERR08G09590, LPERR05G18940, EPlLPEG00000001475, LPERR11G00550, LPERR12G13250, LPERR11G19740, LPERR05G04810, LPERR12G16900, LPERR06G04450,
LPERR05G09250, LPERR06G12990, LPERR07G18030, LPERR05G02580, LPERR12G03010, LPERR06G04970, LPERR07G08560, LPERR12G03110, LPERR12G05260, LPERR01G14420, LPERR12G08570, LPERR01G13740, EPlLPEG00000000608, LPERR07G18660, LPERR03G02280, EPlLPEG00000001395, LPERR02G14080, LPERR02G04020, LPERR01G02990, LPERR08G05990, LPERR07G11250, LPERR09G14450, LPERR02G02900, LPERR09G06020, LPERR10G10780,
LPERR09G11400, LPERR12G13500, LPERR08G10100, LPERR12G12620, LPERR03G28710, LPERR02G15170, LPERR11G06700, LPERR02G24950, LPERR08G12750, LPERR10G09320, LPERR01G17250, LPERR08G02580, LPERR08G04590, LPERR02G31510, LPERR04G20120, LPERR01G05780, LPERR08G19130, LPERR02G31730, LPERR08G04610, LPERR10G06240, LPERR01G00960, LPERR06G23740, LPERR08G20610, LPERR08G07050, LPERR03G35800,
LPERR08G03650, LPERR12G03970, LPERR08G05770, LPERR08G09520, EPlLPEG00000001576, LPERR09G11950, LPERR02G06940, LPERR08G01650, LPERR01G25860, LPERR03G23890, LPERR04G04440, LPERR09G00420, LPERR05G10760, LPERR04G00160, LPERR03G08910, LPERR12G11480, LPERR01G03850, LPERR03G28620, LPERR02G26790, LPERR10G15120, LPERR07G17150, LPERR06G05600, LPERR12G00320, LPERR05G08850, LPERR12G10730,
LPERR10G13440, LPERR08G07740, LPERR03G03940, LPERR07G23270, EPlLPEG00000001529, LPERR03G03320, LPERR03G15480, LPERR06G13710, LPERR01G33530, LPERR04G16130, LPERR10G04320, LPERR08G09820, LPERR01G04070, LPERR09G00270, LPERR02G13490, LPERR04G01820, LPERR12G04350, LPERR05G21590, LPERR03G04010, LPERR10G14740, LPERR06G03750, LPERR01G06430, LPERR11G20390, LPERR01G21730, EPlLPEG00000001656,
LPERR10G11650, LPERR10G07100, LPERR11G17340, LPERR04G12930, LPERR05G02690, LPERR11G01670, LPERR12G03430, LPERR06G17450, LPERR09G14040, LPERR11G12870, LPERR12G10590, LPERR04G00510, LPERR10G00690, LPERR11G05600, LPERR01G19290, LPERR04G20900, LPERR02G28100, LPERR07G13960, LPERR11G11350, LPERR02G16470, LPERR08G15840, LPERR08G10300, LPERR03G27210, LPERR08G09000, LPERR04G04180,
LPERR12G00210, LPERR01G21400, LPERR02G08340, LPERR11G02510, LPERR02G25180, LPERR12G12350, LPERR07G02210, LPERR11G11940, LPERR06G07950, LPERR07G13300, LPERR02G09120, LPERR02G05310, LPERR11G14860, LPERR08G03420, LPERR12G09950, LPERR12G13770, LPERR02G11660, LPERR07G08290, LPERR06G21790, LPERR04G20890, LPERR03G10540, LPERR11G10050, EPlLPEG00000001429, LPERR10G06900, LPERR07G23230,
LPERR02G28250, LPERR04G20640, LPERR08G10170, LPERR08G06120, LPERR05G05100, LPERR10G11090, LPERR08G20560, LPERR01G39110, LPERR01G39090, LPERR03G31330, LPERR01G03180, LPERR04G01340, LPERR11G11320, LPERR10G08320, LPERR06G16990, LPERR07G11900, LPERR01G17490, LPERR12G12520, LPERR04G21130, LPERR03G13480, LPERR06G21590, LPERR02G16160, LPERR04G23800, LPERR07G15900, LPERR09G12950
